Polynucleobacter sp. MG-9-Vaara-E2

Carbohydrate-active enzymes of this genome, by CAZy family (locus or protein name [GenBank protein]).
Taxonomy ID: 2770235
Lineage: cellular organisms; Bacteria; Pseudomonadati; Pseudomonadota; Betaproteobacteria; Burkholderiales; Burkholderiaceae; Polynucleobacter; unclassified Polynucleobacter
Glycoside Hydrolases (GH) in 7 proteins; GlycosylTransferases (GT) in 32 proteins; Carbohydrate Esterases (CE) in 1 proteins; Carbohydrate-Binding Modules (CBM) in 1 proteins

GH3
  ICV38_02260 (NagZ) [QWD97014.1]
GH23
  ICV38_02010 [QWD96967.1]
  ICV38_04600 [QWD97442.1]
  ICV38_09905 [QWD97677.1]
GH33
  ICV38_06040 [QWD95830.1]
GH102
  ICV38_00795 [QWD96749.1]
GH103
  ICV38_07445 [QWD96095.1]
GT2
  ICV38_06635 [QWD95938.1]
  ICV38_01740 [QWD96917.1]
  ICV38_01770 [QWD96923.1]
  ICV38_01585 [QWD96887.1]
  ICV38_01615 [QWD96892.1]
  ICV38_01745 [QWD96918.1]
  ICV38_01590 [QWD96888.1]
  ICV38_01295 [QWD96838.1]
  ICV38_02365 [QWD97032.1]
  ICV38_08045 [QWD96203.1]
  ICV38_08165 [QWD96227.1]
  ICV38_06630 [QWD95937.1]
GT4
  ICV38_04760 [QWD97469.1]
GT9
  ICV38_09060 (WaaF) [QWD96392.1]
  ICV38_06640 [QWD95939.1]
  ICV38_02900 [QWD97130.1]
  ICV38_01335 (WaaC) [QWD96845.1]
GT11
  ICV38_01300 [QWD96839.1]
GT19
  ICV38_02780 (LpxB) [QWD97106.1]
GT28
  ICV38_00880 (MurG) [QWD96765.1]
GT30
  ICV38_08940 [QWD96369.1]
GT41
  ICV38_04565 [QWD97435.1]
  ICV38_00650 [QWD96725.1]
  ICV38_06720 [QWD95952.1]
GT51
  ICV38_00505 [QWD96696.1]
  ICV38_01140 (MtgA) [QWD96811.1]
GT83
  ICV38_02375 [QWD97034.1]
GT104
  ICV38_02270 (EarP) [QWD97016.1]
GT119
  ICV38_00875 (FtsW) [QWD96764.1]
  ICV38_10035 (RodA) [QWD96577.1]
GTnc
  ICV38_01285 [QWD97567.1]
  ICV38_01305 [QWD96840.1]
CE11
  ICV38_00915 [QWD96772.1]
CBM50
  ICV38_03690 [QWD97277.1]